# Efferocytosis - Strongylocentrotus purpuratus (purple sea urchin)
KEGG pathway spu04148
Organism: Strongylocentrotus purpuratus (purple sea urchin) (Eukaryotes > Animals > other Deuterostomes > Echinoderms)
Derived from the reference map by orthology, which does not show that the pathway is active here.
Class: Cellular Processes > Transport and catabolism

Interactions and regulation (reference wiring, genes placed by orthology):
* 100888153 [CASP3] group (100888153 [CASP3], 100891400 [CASP3], 105440861 [CASP3], 115924745 [CASP3], 577169 [CASP3], 590727 [CASP3], 752445 [CASP3]) activates 584966 [XKR4_6_7]/584982 [XKR4_6_7]/590700 [XKR4_6_7].
* 100888153 [CASP3] group inhibits 764069 [DRS2]/588223 [ATP11].
* 584966 [XKR4_6_7]/584982 [XKR4_6_7]/590700 [XKR4_6_7] binds 100889480 [BSG].
* 584966 [XKR4_6_7]/584982 [XKR4_6_7]/590700 [XKR4_6_7] changes state to Phosphatidylserine.
* Phosphatidylserine binds 105442365 [MFGE8] group (105442365 [MFGE8], 115925244 [MFGE8], 115925853 [MFGE8], 115926514 [MFGE8]) and 577668 [STAB2].
* 577668 [STAB2] binds gulp1.
* gulp1 activates 581537 [RAC1] group (581537 [RAC1], 583066 [RAC1], 589445 [RAC1], 593690 [RAC1]).
* 581537 [RAC1] group activates 100891819 [ABCA1]/589328 [ABCA1].
* 764069 [DRS2]/588223 [ATP11] binds 588593 [TMEM30].
* 764069 [DRS2]/588223 [ATP11] changes state to Phosphatidylserine.
* tmem16/ano7/105443524 [ANO4] changes state to Phosphatidylserine.
* calret/115921826 [CALR] binds 582052 [LRP1].
* 582052 [LRP1] binds gulp1.
* Prostaglandin E2 activates 105442196 [PTGER4].
* 105442196 [PTGER4] indirectly activates 100889197 [CREB1].
* 100894133 [MEGF10_11] binds gulp1.
* 590852 [JAK2] phosphorylates 373525 [ERK].
* 576066 [MAP2K1] phosphorylates 373525 [ERK].
* 373525 [ERK] indirectly induces expression of SERCA.
* SERCA indirectly inhibits 100890773 [CAMK2]/105437783 [CAMK2].
* 100890773 [CAMK2]/105437783 [CAMK2] phosphorylates 115919135 [P38]/577728 [P38].
* 115919135 [P38]/577728 [P38] phosphorylates 582861 [MAPKAPK2].
* 582861 [MAPKAPK2] changes state to 115918885 [ALOX5] group (115918885 [ALOX5], 574670 [ALOX5], 575389 [ALOX5], 579368 [ALOX5], 583823 [ALOX5], 584481 [ALOX5], 584789 [ALOX5], 585142 [ALOX5], 591845 [ALOX5], 754628 [ALOX5], 763828 [ALOX5], 764400 [ALOX5]) (phosphorylation).
* 115927221 [CRK]/577062 [CRK] activates 580398 [DOCK1] by binding.
* 580398 [DOCK1] activates 581537 [RAC1] group.
* 593722 [ELMO1] binds 580398 [DOCK1].
* 578627 [RAB5B] binds vps8 group (vps8, vps11, vps16, vps18, 754235 [VPS3], 762353 [VPS3], 592506 [VPS33A], 593702 [VPS33A]).
* S-Adenosyl-L-methionine activates 582367 [DNMT3].
* 582367 [DNMT3] indirectly inhibits 115919104 [DUSP2S]/582330 [DUSP2S]/589648 [DUSP2S].
* 115919104 [DUSP2S]/582330 [DUSP2S]/589648 [DUSP2S] inhibits 373525 [ERK].
* NAD+ activates 105443501 [SIRT1]/591711 [SIRT1].
* slc66a1 changes state to L-Arginine.
* vps11 group (vps11, vps16, vps18, vps39, vps41, 592506 [VPS33A], 593702 [VPS33A]) binds rab7a.
* 586550 [LIPA]/765142 [LIPA] activates Ecr/Fxr and 579208 [NR1C3].
* Ecr/Fxr induces expression of 100891819 [ABCA1]/589328 [ABCA1].
* 588190 [LYPLA3] activates 579208 [NR1C3].
* 579208 [NR1C3] binds 579018 [RXRA].
* 579208 [NR1C3] induces expression of 105442365 [MFGE8] group.

Genes:
* 100888153: caspase-3 [K02187; EC 3.4.22.56]
* 100891400: uncharacterized protein LOC100891400 [K02187; EC 3.4.22.56]
* 105440861: caspase-3-like [K02187; EC 3.4.22.56]
* 115924745: caspase-3-like [K02187; EC 3.4.22.56]
* 577169: caspase-3-like [K02187; EC 3.4.22.56]
* 590727: caspase-3-like [K02187; EC 3.4.22.56]
* 752445: caspase-3-like [K02187; EC 3.4.22.56]
* 115918952: caspase-7-like [K04397; EC 3.4.22.60]
* 115921557: caspase-7-like [K04397; EC 3.4.22.60]
* 580005: sphingosine kinase 2 [K04718; EC 2.7.1.91]
* pla2g6 (576520): 85/88 kDa calcium-independent phospholipase A2 isoform X1 [K16343; EC 3.1.1.4]
* 100891819: phospholipid-transporting ATPase ABCA1 isoform X1 [K05641]
* 589328: phospholipid-transporting ATPase ABCA1 [K05641]
* adam17 (585715): ADAM 17-like protease isoform X1 [K06059; EC 3.4.24.86]
* 115918272: disintegrin and metalloproteinase domain-containing protein 10-like [K06704; EC 3.4.24.81]
* 115919534: disintegrin and metalloproteinase domain-containing protein 10-like [K06704; EC 3.4.24.81]
* 581388: disintegrin and metalloproteinase domain-containing protein 10 [K06704; EC 3.4.24.81]
* 755122: disintegrin and metalloproteinase domain-containing protein 10 [K06704; EC 3.4.24.81]
* 590852: tyrosine-protein kinase JAK2 [K04447; EC 2.7.10.2]
* 373525: MAP kinase [K04371; EC 2.7.11.24]
* 579208: peroxisome proliferator-activated receptor gamma [K08530]
* 579018: retinoic acid receptor RXR isoform X1 [K08524]
* 105442365: lactadherin-like [K17253]
* 115925244: coagulation factor VIII-like [K17253]
* 115925853: lactadherin-like [K17253]
* 115926514: lactadherin-like [K17253]
* 577806: thrombospondin-1 [K16857]
* 576066: dual specificity mitogen-activated protein kinase kinase 1 isoform X2 [K04368; EC 2.7.12.2]
* 105442196: prostaglandin E2 receptor EP4 subtype-like [K04261]
* 582367: DNA (cytosine-5)-methyltransferase 3A isoform X1 [K17398; EC 2.1.1.37]
* 100889197: cAMP-responsive element modulator isoform X1 [K05870]
* SERCA (581565): sarco/endoplasmic reticulum calcium transporting ATPase [K05853; EC 7.2.2.10]
* 100890773: calcium/calmodulin-dependent protein kinase type II subunit alpha isoform X1 [K04515; EC 2.7.11.17]
* 105437783: calcium/calmodulin-dependent protein kinase type II isoform X1 [K04515; EC 2.7.11.17]
* 115919135: mitogen-activated protein kinase 14-like [K04441; EC 2.7.11.24]
* 577728: mitogen-activated protein kinase 14 [K04441; EC 2.7.11.24]
* 582861: MAP kinase-activated protein kinase 2 isoform X1 [K04443; EC 2.7.11.1]
* 115918885: arachidonate 5-lipoxygenase-like [K00461; EC 1.13.11.34]
* 574670: allene oxide synthase-lipoxygenase protein [K00461; EC 1.13.11.34]
* 575389: allene oxide synthase-lipoxygenase protein-like [K00461; EC 1.13.11.34]
* 579368: arachidonate 5-lipoxygenase [K00461; EC 1.13.11.34]
* 583823: arachidonate 5-lipoxygenase isoform X1 [K00461; EC 1.13.11.34]
* 584481: LOW QUALITY PROTEIN: allene oxide synthase-lipoxygenase protein [K00461; EC 1.13.11.34]
* 584789: arachidonate 5-lipoxygenase-like [K00461; EC 1.13.11.34]
* 585142: allene oxide synthase-lipoxygenase protein isoform X1 [K00461; EC 1.13.11.34]
* 591845: arachidonate 5-lipoxygenase isoform X1 [K00461; EC 1.13.11.34]
* 754628: arachidonate 5-lipoxygenase [K00461; EC 1.13.11.34]
* 763828: allene oxide synthase-lipoxygenase protein-like [K00461; EC 1.13.11.34]
* 764400: allene oxide synthase-lipoxygenase protein [K00461; EC 1.13.11.34]
* 115919104: dual specificity protein phosphatase 6-like [K04459; EC 3.1.3.16, 3.1.3.48]
* 582330: tyrosine-protein phosphatase vhp-1 isoform X2 [K04459; EC 3.1.3.16, 3.1.3.48]
* 589648: dual specificity protein phosphatase 6 [K04459; EC 3.1.3.16, 3.1.3.48]
* 105443524: anoctamin-4-like isoform X1 [K19499]
* tmem16 (577144): transmembrane protein 16 [K19499]
* ano7 (580474): anoctamin-7 [K19501]
* 100889480: neuroplastin isoform X1 [K06535]
* 584966: XK-related protein 6 [K26811]
* 584982: XK-related protein 4-like [K26811]
* 590700: uncharacterized protein LOC590700 [K26811]
* 764069: probable phospholipid-transporting ATPase IA isoform X1 [K14802; EC 7.6.2.1]
* 588223: probable phospholipid-transporting ATPase IF isoform X1 [K26934; EC 7.6.2.1]
* 588593: cell cycle control protein 50A [K26935]
* 577668: stabilin-2 isoform X1 [K19013]
* ptk2 (105436929): focal adhesion kinase 1 isoform X1 [K05725; EC 2.7.10.2]
* 115927221: crk-like protein isoform X1 [K04438]
* 577062: crk-like protein isoform X2 [K04438]
* 593722: engulfment and cell motility protein 1 [K12366]
* 580398: dedicator of cytokinesis protein 1 isoform X1 [K13708]
* 581537: ras-related C3 botulinum toxin substrate 1 (rho family, small GTP binding protein Rac1)-like [K04392]
* 583066: ras-related C3 botulinum toxin substrate 1 [K04392]
* 589445: rho-related protein racB [K04392]
* 593690: ras-related C3 botulinum toxin substrate 1 [K04392]
* 115921826: calreticulin-like [K08057]
* calret (373207): calreticulin precursor [K08057]
* 582052: low-density lipoprotein receptor-related protein 1 [K04550]
* 100894133: multiple epidermal growth factor-like domains protein 11 isoform X1 [K24068]
* gulp1 (575102): PTB domain-containing engulfment adapter protein 1 isoform X1 [K23285]
* 578627: ras-related protein Rab-5B [K07888]
* 754235: transforming growth factor-beta receptor-associated protein 1 [K20177]
* 762353: LOW QUALITY PROTEIN: transforming growth factor-beta receptor-associated protein 1 [K20177]
* vps8 (593513): vacuolar protein sorting-associated protein 8 homolog [K20178]
* vps11 (594240): vacuolar protein sorting-associated protein 11 homolog [K20179]
* vps16 (594047): vacuolar protein sorting-associated protein 16 homolog [K20180]
* vps18 (580372): vacuolar protein sorting-associated protein 18 homolog isoform X1 [K20181]
* 592506: vacuolar protein sorting-associated protein 33A [K20182]
* 593702: vacuolar protein sorting-associated protein 33A [K20182]
* rab14 (762909): ras-related protein Rab-14 [K07881]
* vps39 (593654): vam6/Vps39-like protein isoform X1 [K20183]
* vps41 (592385): vacuolar protein sorting-associated protein 41 homolog [K20184]
* rab7a (373422): rab7 GTPase homolog SUrab7 [K07897; EC 3.6.5.2]
* slc66a1 (764499): lysosomal amino acid transporter 1 homolog [K23678]
* 586250: arginase-1 [K01476; EC 3.5.3.1]
* 105439774: ornithine decarboxylase [K01581; EC 4.1.1.17]
* odc1 (589060): ornithine decarboxylase [K01581; EC 4.1.1.17]
* ch25h (583592): cholesterol 25-hydroxylase-like protein 1, member 2 [K10223; EC 1.14.99.38]
* Ecr/Fxr (574588): Ecr/Fxr protein [K08536]
* 577222: carnitine O-palmitoyltransferase 1, liver isoform isoform X1 [K08765; EC 2.3.1.21]
* 577934: carnitine O-palmitoyltransferase 1, liver isoform [K08765; EC 2.3.1.21]
* uqcrfs1 (580369): cytochrome b-c1 complex subunit Rieske, mitochondrial [K00411; EC 7.1.1.8]
* 105443501: NAD-dependent protein deacetylase sirtuin-1 isoform X1 [K11411; EC 2.3.1.286]
* 591711: LOW QUALITY PROTEIN: NAD-dependent protein deacetylase sirtuin-1 [K11411; EC 2.3.1.286]
* 586550: gastric triacylglycerol lipase [K01052; EC 3.1.1.13]
* 765142: gastric triacylglycerol lipase [K01052; EC 3.1.1.13]
* 588190: group XV phospholipase A2 [K06129; EC 3.1.1.5]
* 115924584: solute carrier family 2, facilitated glucose transporter member 1-like [K07299]
* 115924585: solute carrier family 2, facilitated glucose transporter member 1-like [K07299]
* 583743: solute carrier family 2, facilitated glucose transporter member 1 [K07299]
* 590274: solute carrier family 2, facilitated glucose transporter member 1 [K07299]
* 593956: solute carrier family 2, facilitated glucose transporter member 1 [K07299]
* 578886: tyrosine-protein phosphatase non-receptor type 11 [K07293; EC 3.1.3.48]
* 764175: tyrosine-protein phosphatase non-receptor type 11 [K07293; EC 3.1.3.48]
